Organism: Arabidopsis thaliana
Source: PlantRegMap
Method: promoter motif matches that lie in conserved elements or pass the FunTFBS conservation filter

Targets with a functional binding site (FunTFBS) (8):
AT1G45207, ENGase85B, UBP1A, AGP1, ECA2, AT3G13335, AT5G48730, PA200

Targets with a motif in a conserved element (83):
AFH1, AGL8, AT1G01500, AT1G02350, AT1G12380, AT1G16170, AT1G22790, AT1G28260, AT1G29530, AT1G62870, AT1G69050, AT1G72530, AT1G73580, AT1G74860, AT1G75170, AT1G77770, AT2G12290, AT2G33180, AT2G37310, AT2G37320, AT2G47850, AT3G03610, AT3G06950, AT3G22160, AT3G24030,
AT3G48550, AT3G49668, AT3G54085, AT3G55140, AT3G56020, AT4G08230, AT4G12010, AT4G13615, AT4G26980, AT4G32295, AT4G34500, AT4G35030, AT4G38120, AT4G39615, AT5G01881, AT5G04840, AT5G14680, AT5G24130, AT5G38750, AT5G47070, AT5G55570, AT5G62200, ATMG01120, BBM, BZIP61,
CNGC9, CRSH, DAD1, FD1, FHIT, FIP2, HMG, HVA22K, IQD5, KEA2, MTM2, NAC076, NF-YB12, ORA59, P4H2, PRA1.E, PYM, RAD4, RLF, RPL3P, RPS2, SAC3B, SK20, SLO1, SPDS2,
SR45a, SRF1, TPR14, VAD1, VAMP726, VPS15, WRKY35, WRKY48

Regulon: SPL7 targets
Transcription factor gene: AT5G18830
Family: SBP
Product: squamosa promoter binding protein-like 7
